5-phospho-alpha-D-ribose 1-diphosphate biosynthesis in Henriciella algicola

Class: Metabolic intermediate biosynthesis. Proteins placed by automatic annotation (unreviewed entries).

Sub-pathway: 5-phospho-alpha-D-ribose 1-diphosphate from D-ribose 5-phosphate (route I)
Step 1 of 1: ribose-phosphate diphosphokinase (EC 2.7.6.1). Genes: prs (D1222_14455, A0A399RAX8)
  D-ribose 5-phosphate + ATP = 5-phospho-alpha-D-ribose 1-diphosphate + AMP + H(+) [RHEA:15609]
